One subsystem of EMBL GEMs Leadbetterella byssophila DSM 17132, a genome-scale metabolic model of Leadbetterella byssophila DSM 17132: 20 reactions and 25 genes.
The model file names no subsystems; reactions are grouped by the subsystem or pathway that their identifiers have in BiGG, VMH, KEGG or MetaCyc, so a group may be only a fragment of its pathway.

- Ethanol + Nicotinamide adenine dinucleotide phosphate <=> Acetaldehyde + H+ + Nicotinamide adenine dinucleotide phosphate - reduced in the cytosol. Alcohol dehydrogenase (ethanol, NADP) (EC 1.1.1.1, 1.1.1.184, 1.1.1.2), encoded by WP_013409437.1.
- D-Glycerate 2-phosphate <=> H2O + Phosphoenolpyruvate in the cytosol. Enolase (EC 4.2.1.11), encoded by WP_013407427.1.
- ADP + H+ + Phosphoenolpyruvate => ATP + Pyruvate in the cytosol. Pyruvate kinase (EC 2.7.1.40), encoded by WP_013408770.1 or WP_013409085.1.
- Coenzyme A + Nicotinamide adenine dinucleotide + Pyruvate => Acetyl-CoA + CO2 + Nicotinamide adenine dinucleotide - reduced in the cytosol. Pyruvate dehydrogenase (EC 2.3.1.12), encoded by WP_013408165.1 and WP_013408801.1 and WP_013409770.1 and WP_013410162.1.
- Nicotinamide adenine dinucleotide + Dihydrolipolprotein => H+ + Nicotinamide adenine dinucleotide - reduced + Lipoylprotein in the cytosol. Glycine-cleavage complex (EC 1.8.1.4), encoded by WP_013410162.1.
- ATP + D-Glucose => ADP + D-Glucose 6-phosphate + H+ in the cytosol. Hexokinase (D-glucose:ATP) (EC 2.7.1.2), encoded by WP_013409499.1 or WP_013409632.1.
- D-Glucose 6-phosphate <=> D-Fructose 6-phosphate in the cytosol. Glucose-6-phosphate isomerase (EC 5.3.1.9), encoded by WP_013410060.1.
- ATP + D-Fructose 6-phosphate => ADP + D-Fructose 1,6-bisphosphate + H+ in the cytosol. Phosphofructokinase (EC 2.7.1.11), encoded by WP_013408278.1.
- D-Fructose 1,6-bisphosphate <=> Dihydroxyacetone phosphate + Glyceraldehyde 3-phosphate in the cytosol. Fructose-bisphosphate aldolase (EC 4.1.2.13), encoded by WP_013406866.1 or WP_013409704.1.
- Dihydroxyacetone phosphate <=> Glyceraldehyde 3-phosphate in the cytosol. Triose-phosphate isomerase (EC 5.3.1.1), encoded by WP_013408805.1 or WP_013409715.1.
- Glyceraldehyde 3-phosphate + Nicotinamide adenine dinucleotide + Phosphate <=> 3-Phospho-D-glyceroyl phosphate + H+ + Nicotinamide adenine dinucleotide - reduced in the cytosol. Glyceraldehyde-3-phosphate dehydrogenase (EC 1.2.1.59), encoded by WP_013407715.1.
- 3-Phospho-D-glycerate + ATP <=> 3-Phospho-D-glyceroyl phosphate + ADP in the cytosol. Phosphoglycerate kinase (EC 2.7.2.3), encoded by WP_013409715.1.
- D-Fructose 1,6-bisphosphate + H2O => D-Fructose 6-phosphate + Phosphate in the cytosol. Fructose-bisphosphatase (EC 3.1.3.11), encoded by WP_013407479.1.
- GTP + Oxaloacetate => CO2 + GDP + Phosphoenolpyruvate in the cytosol. PEPCK re (EC 4.1.1.32), encoded by WP_013407283.1.
- D-Glycerate 2-phosphate <=> 3-Phospho-D-glycerate in the cytosol. Phosphoglycerate mutase (EC 5.4.2.12), encoded by WP_013407622.1 or WP_013408427.1 or WP_013410171.1.
- Glycogen => Branching glycogen in the cytosol. 1,4-alpha-glucan branching enzyme (glycogen -> bglycogen) (EC 2.4.1.18), encoded by WP_013410188.1.
- Branching glycogen => Glycogen in the cytosol. Glycogen debranching enzyme (bglycogen -> glycogen) (EC 2.4.1.18), no gene assigned.
- Glycogen + Phosphate => D-Glucose 1-phosphate in the cytosol. Glycogen phosphorylase, encoded by WP_013410188.1.
- ATP + D-Glucose 1-phosphate + H+ => ADPglucose + Diphosphate in the cytosol. Glucose-1-phosphate adenylyltransferase (EC 2.7.7.27), no gene assigned.
- ADPglucose => ADP + Glycogen + H+ in the cytosol. Glycogen synthase (ADPGlc) (EC 2.4.1.21), encoded by WP_013407413.1 or WP_013409885.1.

Subsystem: Glycolysis / Gluconeogenesis